N(7)-methylguanine-tRNA biosynthesis in Mucilaginibacter pedocola

Class: tRNA modification. Proteins placed by automatic annotation (unreviewed entries).

Member: tRNA (guanine(46)-N(7))-methyltransferase (EC 2.1.1.33). Genes: trmB (BC343_23885, A0A1S9PI51)
  guanosine(46) in tRNA + S-adenosyl-L-methionine = N(7)-methylguanosine(46) in tRNA + S-adenosyl-L-homocysteine [RHEA:42708]
